One subsystem of 1848904.3 (emmamglass/ProbioticsAndWomensHealth), a genome-scale metabolic model of Capnocytophaga stomatis: 12 reactions and 2 genes.
The model file names no subsystems; reactions are grouped by the subsystem or pathway that their identifiers have in BiGG, VMH, KEGG or MetaCyc, so a group may be only a fragment of its pathway.
Gene identifiers with a prefix, such as csto:CGC58_00850, appear to be sequence matches in KEGG and can belong to other species.

1. 3-ketoacyl-CoA thiolase, EC 2.3.1.16
   3-Oxododecanoyl-CoA + CoA <=> Decanoyl-CoA + Acetyl-CoA  (cytosol)
   Genes: csto:CGC58_00850

2. Acetyl-Coa C-Acyltransferase, Putative / 3-Ketoacyl-Coa Thiolase, Putative, EC 2.3.1.16, 2.3.1.9
   Butyryl-CoA + Acetyl-CoA <=> 3-Oxohexanoyl-CoA + CoA  (cytosol)
   Genes: csto:CGC58_00850

3. 3-Hydroxyacyl-Coa Dehydrogenase (C6:0), EC 1.1.1.211, 1.1.1.35
   NADH + H+ + 3-Oxohexanoyl-CoA <=> (S)-Hydroxyhexanoyl-CoA + NAD  (cytosol)
   Genes: csto:CGC58_10225

4. 3-ketoacyl-CoA thiolase, EC 2.3.1.155, 2.3.1.16
   3-Oxopalmitoyl-CoA + CoA <=> Myristoyl-CoA + Acetyl-CoA  (cytosol)
   Genes: csto:CGC58_00850

5. Acetyl-Coa C-Acyltransferase, Putative / 3-Ketoacyl-Coa Thiolase, Putative, EC 2.3.1.16
   Hexanoyl-CoA + Acetyl-CoA <=> 3-Oxooctanoyl-CoA + CoA  (cytosol)
   Genes: csto:CGC58_00850

6. 3-Hydroxyacyl-Coa Dehydrogenase (C8:0), EC 1.1.1.211, 1.1.1.35
   NADH + H+ + 3-Oxooctanoyl-CoA <=> (S)-Hydroxyoctanoyl-CoA + NAD  (cytosol)
   Genes: csto:CGC58_10225

7. 3-ketoacyl-CoA thiolase, EC 2.3.1.16
   3-Oxotetradecanoyl-CoA + CoA <=> Lauroyl-CoA + Acetyl-CoA  (cytosol)
   Genes: csto:CGC58_00850

8. 3-ketoacyl-CoA thiolase, EC 2.3.1.16
   3-Oxodecanoyl-CoA + CoA <=> Octanoyl-CoA + Acetyl-CoA  (cytosol)
   Genes: csto:CGC58_00850

9. 3-Hydroxyacyl-Coa Dehydrogenase (C16:0), EC 1.1.1.211, 1.1.1.35
   NADH + H+ + 3-Oxopalmitoyl-CoA <=> (S)-3-Hydroxyhexadecanoyl-CoA + NAD  (cytosol)
   Genes: csto:CGC58_10225

10. 3-Hydroxyacyl-Coa Dehydrogenase (C10:0), EC 1.1.1.211, 1.1.1.35
   NADH + H+ + 3-Oxodecanoyl-CoA <=> (S)-Hydroxydecanoyl-CoA + NAD  (cytosol)
   Genes: csto:CGC58_10225

11. 3-Hydroxyacyl-Coa Dehydrogenase (C12:0), EC 1.1.1.211, 1.1.1.35
   NADH + H+ + 3-Oxododecanoyl-CoA <=> (S)-3-Hydroxydodecanoyl-CoA + NAD  (cytosol)
   Genes: csto:CGC58_10225

12. 3-Hydroxyacyl-Coa Dehydrogenase (C14:0), EC 1.1.1.211, 1.1.1.35
   NADH + H+ + 3-Oxotetradecanoyl-CoA <=> (S)-3-Hydroxytetradecanoyl-CoA + NAD  (cytosol)
   Genes: csto:CGC58_10225

Subsystem: Fatty acid elongation